Organism: Brevibacillus brevis NBRC 100599. Proteins placed by automatic annotation (unreviewed entries).

Sub-pathway: heme O from protoheme
Step 1 of 1: heme o synthase (EC 2.5.1.141). Genes: ctaB (BBR47_49810, C0Z552), ctaB (BBR47_27000, C0ZD18)
  heme b + (2E,6E)-farnesyl diphosphate + H2O = Fe(II)-heme o + diphosphate [RHEA:28070]

Pathway: heme O biosynthesis (porphyrin-containing compound metabolism) in Brevibacillus brevis NBRC 100599.
